2020506.3 (emmamglass/ProbioticsAndWomensHealth): Metabolism of xenobiotics by cytochrome P450
Organism: Tetzosporium hominis
20 reactions and 2 genes.
The model file names no subsystems; reactions are grouped by the subsystem or pathway that their identifiers have in BiGG, VMH, KEGG or MetaCyc, so a group may be only a fragment of its pathway.
Identifiers like sar:SAR0971 are KEGG genes, often of other species, which seem to stand in for this genome's matching genes.

1. glutathione-S-transferase, EC 2.5.1.18
   2,3-Epoxyaflatoxin B1 + GSH ⇌ Aflatoxin B1exo-8,9-epoxide-GSH  (cytosol)
   Genes: sar:SAR0971

2. 1,1-Dichloroethylene-Epoxide:Glutathione S-(Chloroepoxyethyl)Transferase [2-(S-Glutathionyl)Acetyl-Chloride-Forming], EC 2.5.1.18
   2,2-Dichlorooxirane + GSH ⇌ 2-(S-Glutathionyl)acetyl chloride + Cl- + H+  (cytosol)
   Genes: sar:SAR0971

3. Trichloroethene:Glutathione S-(1,2-Dichlorovinyl)Transferase, EC 2.5.1.18
   TCE + GSH ⇌ DCVG + H+ + Cl-  (cytosol)
   Genes: sar:SAR0971

4. 2-(S-Glutathionyl)Acetyl-Chloride:Glutathione 2-(S-Glutathionyl)Acetyltransferase, EC 2.5.1.18
   GSH + 2-(S-Glutathionyl)acetyl chloride ⇌ 2-(S-Glutathionyl)acetyl glutathione + H+ + Cl-  (cytosol)
   Genes: sar:SAR0971

5. Chloroacetyl-Chloride:Glutathione S-Chloroacetyltransferase, EC 2.5.1.18
   Chloroacetyl chloride + GSH ⇌ S-(2-Chloroacetyl)glutathione + H+ + Cl-  (cytosol)
   Genes: sar:SAR0971

6. 1-Nitro-5-Hydroxy-6-Glutathionyl-5,6-Dihydronaphthalene Glutathione-Lyase (Epoxide-Forming), EC 2.5.1.18
   1-Nitronaphthalene-5,6-oxide + GSH ⇌ 1-Nitro-5-hydroxy-6-glutathionyl-5,6-dihydronaphthalene  (cytosol)
   Genes: sar:SAR0971

7. 1-Nitro-7-Hydroxy-8-Glutathionyl-7,8-Dihydronaphthalene Glutathione-Lyase (Epoxide-Forming), EC 2.5.1.18
   1-Nitronaphthalene-7,8-oxide + GSH ⇌ 1-Nitro-7-hydroxy-8-glutathionyl-7,8-dihydronaphthalene  (cytosol)
   Genes: sar:SAR0971

8. 2,3-Dihydro-2-S-Glutathionyl-3-Hydroxy Bromobenzene Glutathione-Lyase (Epoxide-Forming), EC 2.5.1.18
   Bromobenzene-2,3-oxide + GSH ⇌ 2,3-Dihydro-2-S-glutathionyl-3-hydroxy bromobenzene  (cytosol)
   Genes: sar:SAR0971

9. 7,8-dihydro-7-hydroxy-8-S-glutathionyl-benzo[a]pyrene hydrolase, EC 2.5.1.18
   Benzo[a]pyrene-cis-7,8-dihydrodiol + GSH ⇌ 7,8-Dihydro-7-hydroxy-8-S-glutathionyl-benzo[a]pyrene + H2O  (cytosol)
   Genes: sar:SAR0971

10. (1S)-Hydroxy-(2S)-Glutathionyl-1,2-Dihydronaphthalene Glutathione-Lyase (Epoxide-Forming), EC 2.5.1.18
   (1S,2R)-Naphthalene epoxide + GSH ⇌ (1S)-Hydroxy-(2S)-glutathionyl-1,2-dihydronaphthalene  (cytosol)
   Genes: sar:SAR0971

11. S-(2,2-Dichloro-1-Hydroxy)Ethyl-Glutathione 2,2-Dichloroacetaldehyde-Lyase (Glutathione-Forming), EC 2.5.1.18
   2,2-Dichloroacetaldehyde + GSH ⇌ S-(2,2-Dichloro-1-hydroxy)ethyl glutathione  (cytosol)
   Genes: sar:SAR0971

12. 4,5-Dihydro-4-Hydroxy-5-S-Glutathionyl-Benzo[A]Pyrene Glutathione-Lyase (Epoxide-Forming), EC 2.5.1.18
   Benzo[a]pyrene-4,5-oxide + GSH ⇌ 4,5-Dihydro-4-hydroxy-5-S-glutathionyl-benzo[a]pyrene  (cytosol)
   Genes: sar:SAR0971

13. 2-Bromoacetaldehyde:Glutathione S-(Formylmethyl)Transferase, EC 2.5.1.18
   2-Bromoacetaldehyde + GSH ⇌ HBr + S-(Formylmethyl)glutathione + H+  (cytosol)
   Genes: sar:SAR0971

14. 1,2-Dibromoethane:Glutathione Ethylenetransferase, EC 2.5.1.18
   1,2-Dibromoethane + GSH ⇌ Glutathione episulfonium ion + H+ + 2 HBr  (cytosol)
   Genes: sar:SAR0971

15. (1R)-Glutathionyl-(2R)-Hydroxy-1,2-Dihydronaphthalene Glutathione-Lyase (Epoxide-Forming), EC 2.5.1.18
   GSH + (1S,2R)-Naphthalene epoxide ⇌ (1R)-Glutathionyl-(2R)-hydroxy-1,2-dihydronaphthalene  (cytosol)
   Genes: sar:SAR0971

16. 3,4-Dihydro-3-Hydroxy-4-S-Glutathionyl Bromobenzene Glutathione-Lyase (Epoxide-Forming), EC 2.5.1.18
   Bromobenzene-3,4-oxide + GSH ⇌ 3,4-Dihydro-3-hydroxy-4-S-glutathionyl bromobenzene  (cytosol)
   Genes: sar:SAR0971

17. 1-Nitro-5-Glutathionyl-6-Hydroxy-5,6-Dihydronaphthalene Glutathione-Lyase (Epoxide-Forming), EC 2.5.1.18
   GSH + 1-Nitronaphthalene-5,6-oxide ⇌ 1-Nitro-5-glutathionyl-6-hydroxy-5,6-dihydronaphthalene  (cytosol)
   Genes: sar:SAR0971

18. (1R)-Hydroxy-(2R)-Glutathionyl-1,2-Dihydronaphthalene Glutathione-Lyase (Epoxide-Forming), EC 2.5.1.18
   (1R,2S)-Naphthalene epoxide + GSH ⇌ (1R)-Hydroxy-(2R)-glutathionyl-1,2-dihydronaphthalene  (cytosol)
   Genes: sar:SAR0971

19. 1-Nitro-7-Glutathionyl-8-Hydroxy-7,8-Dihydronaphthalene Glutathione-Lyase (Epoxide-Forming), EC 2.5.1.18
   GSH + 1-Nitronaphthalene-7,8-oxide ⇌ 1-Nitro-7-glutathionyl-8-hydroxy-7,8-dihydronaphthalene  (cytosol)
   Genes: sar:SAR0971

20. Trichloroethanol:NAD+ oxidoreductase, EC 1.1.1.1
   Chloral hydrate + NADH + H+ ⇌ Trichloroethanol + H2O + NAD  (cytosol)
   Genes: psyh:D0S48_16985

Genes: sar:SAR0971, psyh:D0S48_16985